D-ribose degradation in Levilinea saccharolytica

Class: Carbohydrate metabolism. Proteins placed by automatic annotation (unreviewed entries).

Sub-pathway: D-ribose 5-phosphate from beta-D-ribopyranose
Step 1 of 2: D-ribose pyranase (EC 5.4.99.62). Genes: rbsD (ADN01_01070, A0A0P6Y5L1)
  beta-D-ribopyranose = beta-D-ribofuranose [RHEA:25432]
Step 2 of 2: ribokinase (EC 2.7.1.15). Genes: rbsK (ADN01_10525, A0A0N0RDG8)
  D-ribose + ATP = D-ribose 5-phosphate + ADP + H(+) [RHEA:13697]
